# Base excision repair - Borreliella japonica
KEGG pathway bjo03410
Organism: Borreliella japonica (Prokaryotes > Bacteria > Spirochaetota > Borreliella)
The steps and any description are KEGG's general ones. This genome's genes are matched to them by orthology.
Class: Genetic Information Processing > Replication and repair

Base excision repair (BER) is the predominant DNA damage repair pathway for the processing of small base lesions, derived from oxidation and alkylation damages. BER is normally defined as DNA repair initiated by lesion-specific DNA glycosylases and completed by either of the two sub-pathways: short-patch BER where only one nucleotide is replaced and long-patch BER where 2-13 nucleotides are replaced. Each sub-pathway of BER relies on the formation of protein complexes that assemble at the site of the DNA lesion and facilitate repair in a coordinated fashion. This process of complex formation appears to provide an increase in specificity and efficiency to the BER pathway, thereby facilitating the maintenance of genome integrity by preventing the accumulation of highly toxic repair intermediates.

## Genes
QIA21_04365: endonuclease III domain-containing protein [K10773; EC 3.2.2.-, 4.2.99.18]
ung (QIA21_00870): uracil-DNA glycosylase [K03648; EC 3.2.2.27]
QIA21_02700: DNA-3-methyladenine glycosylase [K03652; EC 3.2.2.21]
QIA21_00680: hypothetical protein [K21929; EC 3.2.2.27]
xth (QIA21_03250): exodeoxyribonuclease III [K01142; EC 3.1.11.2]
polA (QIA21_03330): DNA polymerase I [K02335; EC 2.7.7.7]
recJ (QIA21_01865): single-stranded-DNA-specific exonuclease RecJ [K07462; EC 3.1.-.-]
ligA (QIA21_03350): NAD-dependent DNA ligase LigA [K01972; EC 6.5.1.2]
